Dimethylallyl diphosphate biosynthesis in Temnothorax longispinosus

Class: Isoprenoid biosynthesis. Proteins placed by automatic annotation (unreviewed entries).

Sub-pathway: dimethylallyl diphosphate from isopentenyl diphosphate
Step 1 of 1: isopentenyl-diphosphate Delta-isomerase (EC 5.3.3.2). Genes: DBV15_06023 (A0A4S2L421)
  isopentenyl diphosphate = dimethylallyl diphosphate [RHEA:23284]
